MapMan bin: External stimuli response > virus > virus infection > resistance factor (BTR1)
Species: Spirodela polyrhiza
Database: MapMan bin assignment (PLAZA 5.0)
Identifier: 26.11.3.2
Parent bin: External stimuli response > virus > virus infection

Genes assigned to this bin (1):
- Spipo0G0099100
